Organism: Fragaria vesca
Source: MapMan bin assignment (PLAZA 5.0)

Genes assigned to this bin (3):
- FvH4_7g12820
- FvH4_7g02520
- FvH4_7g12780

MapMan bin: Protein homeostasis > ubiquitin-proteasome system > ubiquitin-fold protein conjugation > RUB/NEDD8 conjugation (neddylation) > RUB ligase E3 activities > RUB ligase E3 protein (RBX1)
Identifier: 19.2.2.3.4.1
Parent bin: Protein homeostasis > ubiquitin-proteasome system > ubiquitin-fold protein conjugation > RUB/NEDD8 conjugation (neddylation) > RUB ligase E3 activities
